Path2Models BMID000000141515: Propanoate metabolism
Organism: Vulcanisaeta distributa (strain DSM 14429 / JCM 11212 / NBRC 100878 / IC-017)
13 reactions and 34 genes.
The model assigns no subsystems; reactions are grouped by the KEGG pathway of their KEGG reaction, so a group may be only a fragment of its pathway. Arrows are two-way because the pipeline did not curate directions.

- CoA + acetoacetyl-CoA(4-) <-> 2 acetyl-CoA(4-) in the intracellular. Acetyl-CoA:acetyl-CoA C-acetyltransferase (EC 2.3.1.16, 2.3.1.9), encoded by VDIS_RS01255 or VDIS_RS02690 or VDIS_RS02695 or VDIS_RS08210 or VDIS_RS08720 or VDIS_RS09680 or VDIS_RS11065.
- H(+) + acetoacetate <-> CO(2) + acetone in the intracellular. Acetoacetate carboxy-lyase (acetone-forming) (EC 4.1.1.4), encoded by VDIS_RS01295 or VDIS_RS10520.
- 2 H(+) + CO(2) + 2 reduced ferredoxin + propionyl-CoA(4-) <-> CoA + 2-oxobutanoate + 2 oxidized ferredoxin in the intracellular. 2-oxobutanoate:ferredoxin 2-oxidoreductase (CoA-propanoylating) (EC 1.2.7.1, 1.2.7.2), encoded by VDIS_RS02540 or VDIS_RS02545 or VDIS_RS02550 or VDIS_RS03405 or VDIS_RS03410 or VDIS_RS03415 or VDIS_RS09525 or VDIS_RS09530 or VDIS_RS09535 or porB or VDIS_RS09775 or VDIS_RS09780 or VDIS_RS09785 or VDIS_RS09790.
- 3-oxopropanoate + L-glutamate <-> beta-alanine zwitterion + 2-oxoglutarate in the intracellular. beta-alanine:2-oxoglutarate aminotransferase (EC 2.6.1.19, 2.6.1.55), encoded by VDIS_RS02435 or VDIS_RS06455.
- 3-oxopropanoate + L-alanine zwitterion <-> beta-alanine zwitterion + pyruvate in the intracellular. L-Alanine:3-oxopropanoate aminotransferase (EC 2.6.1.18), encoded by VDIS_RS02435 or VDIS_RS06455.
- (2R,3S)-2-methylcitrate <-> (Z)-but-2-ene-1,2,3-tricarboxylate + H2O in the intracellular. 2-Hydroxybutane-1,2,3-tricarboxylate hydro-lyase (EC 4.2.1.79), encoded by VDIS_RS09300.
- H(+) + AMP + propionyl-CoA(4-) <-> CoA + propanoyl-AMP(1-) in the intracellular. Propionyladenylate:CoA propionyltransferase (EC 6.2.1.1, 6.2.1.17), encoded by VDIS_RS01715 or acs.
- H(+) + ATP + propionate <-> diphosphate(3-) + propanoyl-AMP(1-) in the intracellular. ATP:propanoate adenylyltransferase (EC 2.8.3.1, 6.2.1.1, 6.2.1.17), encoded by VDIS_RS01715 or acs.
- Electron-transferring flavoprotein + propionyl-CoA(4-) <-> a reduced electron-transfer flavoprotein + acryloyl-CoA(4-) in the intracellular. Propanoyl-CoA:(acceptor) 2,3-oxidoreductase (EC 1.3.8.7, 1.3.99.3), encoded by VDIS_RS07305.
- H2O + acryloyl-CoA(4-) <-> 3-hydroxypropanoyl-CoA(4-) in the intracellular. 3-Hydroxypropionyl-CoA hydro-lyase (EC 4.2.1.116, 4.2.1.17), encoded by MetaCyc_GHT7_1960_MONOMER.
- ADP + phosphate + succinyl-CoA(5-) <-> CoA + succinate(2-) + ATP in the intracellular. Succinate:CoA ligase (ADP-forming) (EC 6.2.1.4, 6.2.1.5), encoded by sucD or sucC.
- H(+) + CoA + succinate(2-) + GTP <-> GDP(2-) + phosphate + succinyl-CoA(5-) in the intracellular. Succinate:CoA ligase (GDP-forming) (EC 6.2.1.4), encoded by sucD or sucC.
- succinyl-CoA(5-) <-> (R)-methylmalonyl-CoA(5-) in the intracellular. (R)-Methylmalonyl-CoA CoA-carbonylmutase (EC 5.4.99.2), encoded by VDIS_RS00180 or VDIS_RS00185.